Butyriboletus roseoflavus v1.0 (Butyri1)
========================================

Carbohydrate-active enzymes of this genome, by CAZy family (JGI protein ids).
Taxonomy ID: 1325616
Lineage: cellular organisms; Eukaryota; Opisthokonta; Fungi; Dikarya; Basidiomycota; Agaricomycotina; Agaricomycetes; Agaricomycetidae; Boletales; Boletineae; Boletaceae; Boletoideae; Butyriboletus
PMID: 34767630
Glycoside Hydrolases (GH) in 122 proteins; GlycosylTransferases (GT) in 76 proteins; Polysaccharide Lyases (PL) in 2 proteins; Carbohydrate Esterases (CE) in 7 proteins; Auxiliary Activitys (AA) in 37 proteins; Carbohydrate-Binding Modules (CBM) in 19 proteins

GH2 (1): 4369
GH3 (6): 8825; 8563; 3580; 8235; 5143; 8562
GH5 (13): 8125; 5479; 508; 10772; 11703; 2638; 5033; 3163; 10318; 5659; 10282; 7351; 4927
GH9 (1): 4472
GH10 (1): 11762
GH12 (3): 3108; 1378; 1744
GH13 (4): 11387; 2903; 2982; 2904
GH13+GH133 (1): 2248
GH13+GT5 (1): 6084
GH15 (1): 7583
GH15+CBM20 (1): 9586
GH16 (16): 7882; 815; 4189; 7865; 11073; 7864; 6886; 9038; 816; 7209; 6758; 9752; 1812; 995; 9726; 636
GH16+GH16 (1): 2544
GH17 (2): 10325; 11731
GH18 (12): 10033; 1576; 4277; 7500; 1803; 7593; 10030; 9975; 7582; 10899; 10034; 6582
GH18+CBM5 (2): 1042; 3576
GH18+CBM5+CBM5 (1): 1041
GH20 (3): 7635; 9952; 9950
GH23 (1): 10428
GH25 (1): 8431
GH27 (2): 7163; 7162
GH28 (1): 7528
GH29 (4): 3182; 3181; 3183; 3184
GH30 (1): 9007
GH31 (4): 5575; 3130; 1969; 8097
GH35 (2): 9446; 10830
GH37 (2): 11810; 10131
GH38 (2): 8571; 8570
GH45 (1): 10270
GH47 (4): 222; 7890; 4403; 2258
GH51 (1): 11093
GH55 (4): 1238; 2887; 2971; 2886
GH63 (1): 5570
GH71 (1): 9555
GH72+CBM43 (1): 1197
GH74 (1): 11094
GH76 (1): 10362
GH79 (1): 11888
GH85 (1): 3344
GH89 (1): 7831
GH92 (1): 3582
GH125 (1): 4006
GH128 (4): 3783; 3999; 6135; 3773
GH152 (1): 7051
GH195 (1): 2912
GHnc (3): 10532; 6633; 7840
GT1 (4): 1063; 5915; 10936; 6641
GT2 (12): 10883; 4365; 169; 9948; 2574; 8201; 4857; 10644; 2808; 10493; 10967; 1286
GT3 (1): 7718
GT4 (4): 5198; 10095; 6067; 6424
GT8 (8): 3553; 11876; 905; 431; 3555; 11878; 11875; 11815
GT15 (1): 7507
GT15+GT15 (1): 5687
GT20 (3): 9069; 11718; 8952
GT21 (2): 627; 628
GT22 (5): 11835; 11834; 495; 7316; 5739
GT24 (1): 7052
GT31 (2): 762; 763
GT32 (1): 4246
GT33 (1): 1206
GT39 (3): 3725; 6239; 2496
GT41 (1): 11699
GT48 (2): 5656; 7998
GT49 (1): 1473
GT50 (1): 6015
GT57 (3): 10087; 4431; 10094
GT58 (1): 5928
GT59 (1): 1086
GT66 (1): 2601
GT69 (4): 6826; 6828; 8289; 6827
GT76 (1): 6080
GT90 (4): 8221; 8224; 8222; 6816
GTnc (6): 1811; 11814; 2986; 1694; 7862; 7863
PL14 (1): 5200
PL35 (1): 631
CE4 (3): 7859; 4101; 2454
CE8 (1): 9785
CE9 (1): 1441
CE16 (2): 1987; 6102
AA1 (11): 2718; 2736; 2738; 11877; 5332; 6590; 2756; 2754; 2725; 2739; 1207
AA2 (1): 11011
AA3 (9): 11163; 2432; 1502; 10486; 11733; 2458; 4665; 1905; 11143
AA5 (6): 7814; 5742; 7818; 2005; 2063; 7820
AA6 (4): 6806; 6805; 6807; 6811
AA9 (4): 1998; 2000; 1997; 2001
AA14 (2): 11294; 11288
CBM1+GH5 (1): 10105
CBM5 (1): 6745
CBM12 (1): 10742
CBM13 (1): 7532
CBM21 (2): 5266; 150
CBM48 (1): 3959
CBM48+GH13 (1): 4201
CBM50 (3): 158; 11088; 1901
CBM50+CBM50 (2): 6409; 7008
CBMnc (1): 9557